CSDE1: predicted functional interactions
Reactome functional interaction network. Organism: Homo sapiens.

- CSDE1 has a predicted functional interaction (classifier score) with CTIF (0.91), DHX9 (0.93), ELAVL1 (0.89), HNRNPD (0.93), HNRNPU (0.91), PABPC1 (0.91), PAIP1 (0.92), SYNCRIP (0.91), YBX1 (0.91), YTHDF3 (0.91).